Siroheme biosynthesis in Anaerostipes caccae L1-92

Class: Porphyrin-containing compound metabolism. Proteins placed by automatic annotation (unreviewed entries).

Sub-pathway: sirohydrochlorin from precorrin-2
Step 1 of 1: precorrin-2 dehydrogenase (EC 1.3.1.76). Genes: ANACAC_01581 (B0MDD8)
  precorrin-2 + NAD(+) = sirohydrochlorin + NADH + 2 H(+) [RHEA:15613]
